One subsystem of EMBL GEMs Pediococcus stilesii DSM 18001, a genome-scale metabolic model of Pediococcus stilesii DSM 18001: 9 reactions and 8 genes.
The model file names no subsystems; reactions are grouped by the subsystem or pathway that their identifiers have in BiGG, VMH, KEGG or MetaCyc, so a group may be only a fragment of its pathway.

1. Calcium transport via ABC system, EC 3.6.3.8
   ATP [cytosol] + H2O [cytosol] + Calcium [extracellular space] → ADP [cytosol] + Calcium [cytosol] + H+ [cytosol] + Phosphate [cytosol]
   Genes: WP_057803852.1

2. Glycerol-3-phosphate dehydrogenase (ubiquinone-8)
   Glycerol 3-phosphate + Ubiquinone-8 → Dihydroxyacetone phosphate + Ubiquinol-8  (cytosol)
   Genes: WP_057803355.1

3. Glycerol-3-phosphate dehydrogenase (menaquinone-8)
   Glycerol 3-phosphate + Menaquinone 8 → Dihydroxyacetone phosphate + Menaquinol 8  (cytosol)
   Genes: WP_057803355.1

4. NADPH Quinone Reductase (Ubiquinone-8)
   H+ + NADPH + Ubiquinone-8 → NADP+ + Ubiquinol-8  (cytosol)
   Genes: WP_057802056.1

5. Pyruvate oxidase
   H2O + Pyruvate + Ubiquinone-8 → Acetate + CO2 + Ubiquinol-8  (cytosol)
   Genes: WP_057804188.1

6. QRr
   H+ + NADPH + Ubiquinone → NADP+ + Ubiquinol  (cytosol)
   Genes: WP_083484677.1

7. Thioredoxin reductase (NADPH), EC 1.8.1.9
   H+ + NADPH + Oxidized thioredoxin → NADP+ + Reduced thioredoxin  (cytosol)
   Genes: WP_057802153.1 or WP_057802744.1 or WP_057803574.1

8. Dimethyl sulfoxide reductase (Demethylmenaquinol 8)
   2-Demethylmenaquinol 8 [cytosol] + Dimethyl sulfoxide [extracellular space] → 2-Demethylmenaquinone 8 [cytosol] + Dimethyl sulfide [extracellular space] + H2O [extracellular space]

9. Glycerol-3-phosphate dehydrogenase (demethylmenaquinone-8), EC 1.1.99.5
   2-Demethylmenaquinone 8 + Glycerol 3-phosphate → 2-Demethylmenaquinol 8 + Dihydroxyacetone phosphate  (cytosol)
   Genes: WP_057803355.1

Subsystem: Oxidative Phosphorylation